# Integrin signaling - Falco peregrinus (peregrine falcon)
KEGG pathway fpg04518
Organism: Falco peregrinus (peregrine falcon) (Eukaryotes > Animals > Birds > Falconiformes)
Projected from a reference pathway through KEGG orthologs, so not all of it need apply to this organism.

[Interactions and regulation (reference wiring, genes placed by orthology)]
- Key: -> activation, -| inhibition, => induced expression, =| repressed expression, --- binding, -+- dissociation, ..> indirect effect, -/- lost interaction, ... state change.
- LAMC3 group (LAMC3, LAMB4, LAMA2, LAMA1, LAMA3, LAMA5, LAMA4, LAMB1, LAMB2, LAMB3, LAMC1, LAMC2, 101924542 [LAMB2]) -> the complex of ITGB1 + ITGA3
- VCAM1 -> ITGB1
- COL1A2 group (COL1A2, COL1A1, COL2A1, COL4A6, COL4A5, COL4A4, COL4A3, COL4A2, COL4A1, COL6A1, COL6A2, COL6A6, COL6A3, COL9A3, COL9A1, COL9A2) -> the complex of ITGB1 + ITGA1
- LAMC3 group -> the complex of ITGB1 + ITGA1
- COL1A2 group -> the complex of ITGA2 + ITGB1
- LAMC3 group -> the complex of ITGA2 + ITGB1
- CHAD -> the complex of ITGA2 + ITGB1
- RELN -> the complex of ITGB1 + ITGA3
- THBS4 group (THBS4, THBS3, THBS2, COMP, THBS1) -> the complex of ITGB1 + ITGA3
- LAMC3 group -> the complex of ITGB1 + ITGA6
- SPP1 -> ITGB1
- TNR/TNN/TNC -> ITGB1
- VCAM1 -> ITGB1
- TNR/TNN/TNC -> ITGB1
- SPP1 -> ITGB1
- THBS4 group -> ITGB1
- SPP1 -> ITGB1
- COL1A2 group -> the complex of ITGA10 + ITGB1
- COL1A2 group -> the complex of ITGA11 + ITGB1
- LAMC3 group -> ITGB1
- LAMC3 group -> the complex of ITGA6 + ITGB4
- SPP1 -> ITGB1
- THBS4 group -> ITGB1
- CHAD group (LAMC3, CHAD, COL1A2, COL1A1, COL2A1, COL4A6, COL4A5, COL4A4, COL4A3, COL4A2, COL4A1, COL6A1, COL6A2, COL6A6, COL6A3, COL9A3, COL9A1, COL9A2, THBS4, THBS3, THBS2, COMP, LAMB4, LAMA2, LAMA1, TNR, TNN, TNC, LAMA3, LAMA5, LAMA4, LAMB1, LAMB2, LAMB3, LAMC1, LAMC2, RELN, SPP1, THBS1, VCAM1, 101924542 [LAMB2]) -> the complex of ITGB1/ITGB4 + ITGA11 group (ITGA11, ITGA6, ITGA1, ITGA2, ITGA3, ITGA10)

[Genes]
- COL1A2 (101921645): collagen type I alpha 2 chain [K06236]
- COL1A1 (101924780): collagen type I alpha 1 chain [K06236]
- COL2A1 (101919991): collagen type II alpha 1 chain [K19719]
- COL4A6 (101918166): collagen type IV alpha 6 chain [K06237]
- COL4A5 (101918345): collagen type IV alpha 5 chain [K06237]
- COL4A4 (101922424): collagen type IV alpha 4 chain [K06237]
- COL4A3 (101922604): collagen type IV alpha 3 chain [K06237]
- COL4A2 (101924055): collagen type IV alpha 2 chain [K06237]
- COL4A1 (101924227): collagen type IV alpha 1 chain [K06237]
- COL6A1 (101918577): collagen type VI alpha 1 chain [K06238]
- COL6A2 (101918752): collagen type VI alpha 2 chain [K06238]
- COL6A6 (101920384): collagen type VI alpha 6 chain [K06238]
- COL6A3 (101922851): collagen type VI alpha 3 chain [K06238]
- COL9A3 (101920089): collagen type IX alpha 3 chain [K08131]
- COL9A1 (101921800): collagen type IX alpha 1 chain [K08131]
- COL9A2 (101922146): collagen type IX alpha 2 chain [K08131]
- LAMA2 (101918838): laminin subunit alpha 2 [K05637]
- LAMA1 (101920298): laminin subunit alpha 1 [K05637]
- LAMA3 (101915356): laminin subunit alpha 3 [K06240]
- LAMA5 (101920966): laminin subunit alpha 5 [K06240]
- LAMA4 (101924138): laminin subunit alpha 4 [K06241]
- LAMB1 (101913281): laminin subunit beta 1 [K05636]
- LAMB2 (101924374): laminin subunit beta 2 [K06243]
- 101924542: laminin subunit beta-2-like [K06243]
- LAMB3 (101910502): laminin subunit beta 3 [K06244]
- LAMB4 (101913112): laminin subunit beta 4 [K06245]
- LAMC1 (101917671): laminin subunit gamma 1 [K05635]
- LAMC2 (101915775): laminin subunit gamma 2 [K06246]
- LAMC3 (101922120): laminin subunit gamma 3 [K06247]
- ITGA1 (101916108): integrin subunit alpha 1 [K06480]
- ITGB1 (101917395): integrin subunit beta 1 [K05719]
- CHAD (101917256): chondroadherin [K06248]
- ITGA2 (101915932): integrin subunit alpha 2 [K06481]
- ITGA10 (101918997): integrin subunit alpha 10 [K06586]
- ITGA11 (101911569): integrin subunit alpha 11 [K06587]
- RELN (101912180): reelin [K06249; EC 3.4.21.-]
- THBS1 (101915773): thrombospondin 1 [K16857]
- THBS4 (101920098): thrombospondin 4 [K04659]
- THBS3 (101921164): thrombospondin 3 [K04659]
- THBS2 (101923157): thrombospondin 2 [K04659]
- COMP (101923991): cartilage oligomeric matrix protein [K04659]
- ITGA3 (101915907): integrin subunit alpha 3 [K06482]
- ITGA6 (101924838): integrin subunit alpha 6 [K06485]
- ITGB4 (101923093): integrin subunit beta 4 [K06525]
- VCAM1 (101912327): vascular cell adhesion molecule 1 [K06527]
- SPP1 (101911265): secreted phosphoprotein 1 [K06250]
- TNR (101914380): tenascin R [K06252]
- TNN (101916970): tenascin N [K06252]
- TNC (101917023): tenascin [K06252]
